Isopentenyl diphosphate biosynthesis via mevalonate pathway in Fasciolopsis buskii

Class: Isoprenoid biosynthesis. Proteins placed by automatic annotation (unreviewed entries).

Sub-pathway: isopentenyl diphosphate from (R)-mevalonate
Step 1 of 3: mevalonate kinase (EC 2.7.1.36). Genes: FBUS_05394 (A0A8E0VK96)
  (R)-mevalonate + ATP = (R)-5-phosphomevalonate + ADP + H(+) [RHEA:17065]

Not placed at a step:
Other members. Genes: FBUS_09818 (A0A8E0S1I8)
